Target: Ran
Organism: Mus musculus (translated from human by orthology)
Identifier: P62827
Protein name: GTP-binding nuclear protein Ran

Regulation collected from pathway and interaction resources:
- Rcc1 (Regulator of chromosome condensation) activates Ran [BioGRID, HINT, HPRD, IntAct, Lit-BM-17, SPIKE, Wang; PMID 10369786, 10827954, 11336674, 20565941, 7988569, 10811801, 18617507, 29997244, 31467278, 33961781, 35271311, 37398436, 7891706, 1961752, 26186194, 16189514]
- Rangap1 (Ran GTPase-activating protein 1) activates Ran [BioGRID, HINT, HPRD, SPIKE, Wang; PMID 10394366, 7744835, 8146159, 33961781, 35271311, 9219684, 16189514]
- Nup153 (Nuclear pore complex protein Nup153) activates Ran [HINT, HPRD, Wang; PMID 10202161, 24855949, 26496610, 33961781, 35271311]
- Kpna2 (Importin subunit alpha-1) activates Ran [Cui2007, HINT, Wang; PMID 11024021, 35271311, 9428644]
- Nup50 (Nuclear pore complex protein Nup50) activates Ran [HINT, HPRD, Wang; PMID 35271311, 35679405, 12176322]
- Pak4 (Serine/threonine-protein kinase PAK 4) activates Ran [HPRD, PhosphoSite, REACH, SIGNOR, iPTMnet; PMID 20805321, 22960742, 23162738]
- Ube2i (SUMO-conjugating enzyme UBC9) activates Ran [HINT, Wang; PMID 26496610, 33961781, 35271311]
- Xpo5 (Exportin-5) activates Ran [BioGRID, HINT, HPRD, Lit-BM-17, SPIKE, Wang; PMID 20951941, 11777942, 16189514]
- Abl1 (Tyrosine-protein kinase ABL1) activates Ran [HPRD, PhosphoPoint, SPIKE; PMID 11420673, 20841568]
- Nup214 (Nuclear pore complex protein Nup214) activates Ran [HINT, Wang; PMID 33961781, 35271311]
- Nup62 (Nuclear pore glycoprotein p62) activates Ran [HINT, Wang; PMID 33961781, 35271311]
- Plk1 (Serine/threonine-protein kinase PLK1) activates Ran [HPRD, PhosphoSite, RLIMS-P, SIGNOR, iPTMnet; PMID 16930555, 20805321]
- Bmpr1b (Bone morphogenetic protein receptor type-1B) acts on Ran [HPRD, PhosphoPoint; PMID 15761153]
- Mycbp2 (E3 ubiquitin-protein ligase MYCBP2) activates Ran [SIGNOR; PMID 26304119]
- Sirt7 (NAD-dependent protein deacetylase sirtuin-7) inhibits Ran [SIGNOR; PMID 31075303]
- Tgfbr1 (TGF-beta receptor type-1) acts on Ran [HPRD, PhosphoPoint; PMID 15761153]
- Signalling regulators without a cited paper, each activates Ran: Aaas, Cdk5, Nup155, Nup188, Nup205, Nup210, Nup35, Nup42, Nup43, Nup85, Nup88, Nup93, Nup98, Pom121, Rae1, Seh1l, Stk16, Sumo1, Tpr [Wang]; Mtg1 [Cui2007, Wang]
- Myc (Myc proto-oncogene protein) induces transcription of Ran [ExTRI, TFactS; PMID 11085504, 23468463]
- Esr1 (Estrogen receptor) regulates transcription of Ran [HTRIdb; PMID 18414489]
- Deacetylation at Lys37 by Sirt7 [SIGNOR; PMID 31075303]
- Phosphorylation at Ser135 by Pak4 [HPRD, PhosphoSite, REACH, SIGNOR; PMID 20805321, 22960742, 23162738]; Plk1 [HPRD, PhosphoSite, RLIMS-P, SIGNOR; PMID 16930555]
- Binding partners, no direction known: Adrb2 [InnateDB, Lit-BM-17; PMID 23798571, 24561123]; Cse1l [HPRD, SPIKE; PMID 9323134, 17145710]; Eif1a [HINT, Lit-BM-17, SPIKE; PMID 23435562, 16189514]; Eif1ax [HINT, Lit-BM-17, SPIKE; PMID 23435562, 16189514]; Ipo11 [HINT, HPRD, Lit-BM-17, SPIKE; PMID 11032817, 15545318, 11809816, 16189514]; Ipo13 [BioGRID, HINT, IntAct, Lit-BM-17; PMID 17828378, 21139563, 23435562]; Ipo5 [HINT, HPRD; PMID 27114554, 35271311, 9114010]; Ipo7 [HINT, HPRD, SPIKE; PMID 27114554, 35271311, 9214382, 17145710]; Mbp [HPRD, SPIKE; PMID 12101123, 16713569]; Nsmf [HPRD, SPIKE; PMID 16169070, 16713569]; Nup54 [HINT, IntAct; PMID 35271311, 32814053]; Nutf2 [BioGRID, DIP, HINT, HPRD, IntAct, Lit-BM-17, SPIKE, Wang; PMID 9533885, 19098896, 10228171, 10679025, 15522285, 24855949, 33961781, 35271311, 8757804, 9368653, 9822603, 25416956, 20805321, 16189514]; Ppp1r13l [IntAct, Lit-BM-17; PMID 24855949]; Ptma [HPRD, SPIKE; PMID 11310559, 16189514]; Ran [HINT, HPRD; PMID 10078529, 14684163, 19505478, 24449914, 26272610, 31021318, 35679405, 9305944, 9637251]; Ranbp9 [BioGRID, HPRD, Lit-BM-17; PMID 9817760, 11470507]; Rangrf [HINT, HPRD, Lit-BM-17; PMID 10811801, 11290418, 33961781, 35271311]; Smad2 [HINT, HPRD; PMID 20195357, 15761153]; Ssrp1 [HPRD, SPIKE; PMID 12101123, 16189514]; Tnpo1 [BioGRID, HINT, HPRD, Lit-BM-17, SPIKE; PMID 10353245, 12384575, 27114554, 35271311, 10944119, 11024021, 17145710]; Tnpo2 [HINT, HuRI; PMID 12384575, 35271311]; Trp53bp2 [IntAct, Lit-BM-17; PMID 24855949]; Xpo7 [HINT, HuRI, SPIKE; PMID 11024021, 17145710]